Purine salvage in Oceanispirochaeta crateris K2

Genome GCF_008329965.1 (Spirochaetota); 4 of 5 orthologous groups present.

- DeoD, Purine-nucleoside phosphorylase (COG0813; EC 2.4.2.1): EXM22_RS06240 (WP_149485685.1, 234 aa)
  (1) a purine D-ribonucleoside + phosphate = a purine nucleobase + alpha-D-ribose 1-phosphate. (2) a purine 2'-deoxy-D-ribonucleoside + phosphate = a purine nucleobase + 2-deoxy-alpha-D-ribose 1-phosphate
- Apt, Adenine/guanine phosphoribosyltransferases (COG0503; EC 2.4.2.7): EXM22_RS07145 (WP_149485853.1, 181 aa)
  AMP + diphosphate = 5-phospho-alpha-D-ribose 1-diphosphate + adenine
- HptA, Hypoxanthine-guanine phosphoribosyltransferase (COG0634; EC 2.4.2.8): EXM22_RS12795 (WP_149486903.1, 176 aa)
  IMP + diphosphate = hypoxanthine + 5-phospho-alpha-D-ribose 1-diphosphate
- Hpt1, Hypoxanthine phosphoribosyltransferase (COG2236; EC  2.4.2.8;EC 2.4.2.22): EXM22_RS06700 (WP_149485772.1, 202 aa), EXM22_RS15485 (WP_149487386.1, 171 aa)
  IMP + diphosphate = hypoxanthine + 5-phospho-alpha-D-ribose 1-diphosphate; XMP + diphosphate = xanthine + 5-phospho-alpha-D-ribose 1-diphosphate
Not found in this genome: XapA (COG0005)
